Organism: Stutzerimonas stutzeri ATCC 17588 = LMG 11199. Proteins placed by automatic annotation (unreviewed entries).

Sub-pathway: malonyl-CoA from acetyl-CoA
Step 1 of 1: biotin carboxylase (EC 6.3.4.14). Genes: accC (PSTAB_0250, F8H594), accC (PSTAB_3320, A0A4P1SA42)
  N(6)-biotinyl-L-lysyl-[protein] + hydrogencarbonate + ATP = N(6)-carboxybiotinyl-L-lysyl-[protein] + ADP + phosphate + H(+) [RHEA:13501]
Step 1 of 1: acetyl-CoA carboxytransferase (EC 2.1.3.15). Genes: accD (PSTAB_1678, F8H7A3), accA (PSTAB_1457, A0A4P1SAM1)
  N(6)-carboxybiotinyl-L-lysyl-[protein] + acetyl-CoA = N(6)-biotinyl-L-lysyl-[protein] + malonyl-CoA [RHEA:54728]

Pathway: malonyl-CoA biosynthesis (lipid metabolism) in Stutzerimonas stutzeri ATCC 17588 = LMG 11199.
